Pathway: Oxidative phosphorylation - Microbacterium elymi
KEGG pathway mely00190
Organism: Microbacterium elymi (Prokaryotes > Bacteria > Actinomycetota > Microbacterium)
Projected from a reference pathway through KEGG orthologs, so not all of it need apply to this organism.
Only part of this genome's gene assignments is listed here.
Class: Metabolism > Energy metabolism

[Reactions]
* Succinate + Quinone => Fumarate + Hydroquinone. Quinone + Succinate <=> Hydroquinone + Fumarate (R02164, EC 1.3.5.1). Catalysed by succinate dehydrogenase flavoprotein subunit: sdhA (L2X98_17275); succinate dehydrogenase iron-sulfur subunit: L2X98_17280; succinate dehydrogenase cytochrome b subunit: sdhC (L2X98_17265).

[Other genes on the map]
* L2X98_07700: inorganic diphosphatase [K01507; EC 3.6.1.1]
* atpE (L2X98_12015): F-type H+-transporting ATPase subunit c [K02110]
* L2X98_12035: F0F1 ATP synthase subunit gamma [K02115]
* L2X98_34030: heme o synthase [K02257; EC 2.5.1.141]
* L2X98_34050: COX15/CtaA family protein [K02259; EC 1.17.99.9]
* coxB (L2X98_16095): cytochrome c oxidase subunit II [K02275; EC 7.1.1.9]
* L2X98_32395: FAD-dependent oxidoreductase [K03885; EC 1.6.5.9]
* L2X98_16055: c-type cytochrome [K03889; EC 7.1.1.8]

[Modules complete in this genome]
* Succinate dehydrogenase, prokaryotes (M00149)
